S-adenosyl-L-methionine biosynthesis in Fischerella thermalis JSC-11

Class: Amino-acid biosynthesis. Proteins placed by automatic annotation (unreviewed entries).

Sub-pathway: S-adenosyl-L-methionine from L-methionine
Step 1 of 1: methionine adenosyltransferase (EC 2.5.1.6). Genes: metK (FJSC11DRAFT_4114, G6FZ15)
  L-methionine + ATP + H2O = S-adenosyl-L-methionine + phosphate + diphosphate [RHEA:21080]
